# Protein translocation > chloroplast > inner envelope Sec2 post-import insertion system > component SecE2

Organism: Manihot esculenta
Source: MapMan bin assignment (MapMan store resource 540)

Genes assigned to this bin (1):
- LOC110613177 (uncharacterized LOC110613177)

Identifier: 23.1.4.3
Parent bin: Protein translocation > chloroplast > inner envelope Sec2 post-import insertion system
